A KEGG organism pathway
Organism: Bombus vosnesenskii (yellow-faced bumblebee) (Eukaryotes > Animals > Insects > Hymenoptera)
The steps and any description are KEGG's general ones. This genome's genes are matched to them by orthology.

## Interactions and regulation (reference wiring, genes placed by orthology)
Key: -> activation, -| inhibition, => induced expression, =| repressed expression, --- binding, -+- dissociation, ..> indirect effect, -/- lost interaction, ... state change.
117239127 [BMP4] -> tkv/sax
tkv/sax --- wit; fra
Actbeta -> tkv/sax
sog -| gbb/117239127 [BMP4]
gbb/117239127 [BMP4] -> wit
117231773 [BAMBI] -| tkv/sax
Med => emc
rl -| Smox
Smox -> Med
MAN1 -| Smox
117231773 [BAMBI] -| babo
babo -> Smox (phosphorylation)
Dad -| Smox
Dad --- Smurf
Smurf -| babo
Sara -+- Smox
the complex of Med + Smox -> the complex of Dp + 117239672 [E2F4_5] + 117241899 [RBL1]
the complex of Dp + 117239672 [E2F4_5] + 117241899 [RBL1] =| Myc
the complex of SkpA + Cul1 + Roc1a -| Smox
117242263 [SKI] --- the complex of Smr + HDAC1 + Sin3A
the complex of 117242263 [SKI] + Smr + HDAC1 + Sin3A -| Med
117232620 [TGIF1] -| Smox
Actbeta -> put
117231773 [BAMBI] -| sax
sax -> Smox (phosphorylation)
Rho1 -> 117239017 [ROCK1]
mts/Pp2A-29B -> 117235947 [RPS6KB]/117236082 [RPS6KB] (dephosphorylation)

## Genes
sog (117233891): dorsal-ventral patterning protein Sog isoform X1 [K04657]
117239127: protein decapentaplegic-like [K04662]
Actbeta (117232049): inhibin beta chain [K22687]
gbb (117235366): protein 60A [K16621]
117237523: thrombospondin type-1 domain-containing protein 4-like [K23377]
117238960: thrombospondin type-1 domain-containing protein 4-like isoform X1 [K23377]
tkv (117243049): bone morphogenetic protein receptor type-1B isoform X1 [K13578; EC 2.7.11.30]
sax (117234723): activin receptor type-1 isoform X1 [K04675; EC 2.7.11.30]
wit (117236912): bone morphogenetic protein receptor type-2 isoform X1 [K04671; EC 2.7.11.30]
fra (117243063): neogenin isoform X1 [K06766]
babo (117242006): TGF-beta receptor type-1 isoform X1 [K04674; EC 2.7.11.30]
put (117240391): activin receptor type-2A isoform X1 [K13596; EC 2.7.11.30]
117231773: BMP and activin membrane-bound inhibitor homolog [K10162]
Smox (117239368): mothers against decapentaplegic homolog 3 [K23605]
Med (117230608): mothers against decapentaplegic homolog 4 isoform X1 [K04501]
Dad (117234629): uncharacterized protein LOC117234629 [K04677]
Smurf (117231449): E3 ubiquitin-protein ligase SMURF1 isoform X1 [K04678; EC 2.3.2.26]
Sara (117237356): uncharacterized protein LOC117237356 isoform X1 [K04679]
Roc1a (117236796): RING-box protein 1A isoform X1 [K03868; EC 2.3.2.32]
Cul1 (117231090): cullin-1 [K03347]
SkpA (117236933): S-phase kinase-associated protein 1 [K03094]
rl (117235423): mitogen-activated protein kinase 1 [K04371; EC 2.7.11.24]
l(2)k09913 (117236815): transmembrane protein 53 isoform X1 [K28359]
117241934: transmembrane protein 53 [K28359]
MAN1 (117233861): inner nuclear membrane protein Man1 isoform X1 [K19410]
Rho1 (117239208): ras-like GTP-binding protein Rho1 isoform X1 [K04513]
117239017: rho-associated protein kinase 2 isoform X1 [K04514; EC 2.7.11.39]
Pp2A-29B (117238710): serine/threonine-protein phosphatase 2A 65 kDa regulatory subunit A alpha isoform isoform X1 [K03456]
mts (117235790): serine/threonine-protein phosphatase 2A catalytic subunit alpha isoform [K04382; EC 3.1.3.16]
117235947: ribosomal protein S6 kinase beta-1-like [K04688; EC 2.7.11.1]
117236082: ribosomal protein S6 kinase beta-1-like [K04688; EC 2.7.11.1]
emc (117235018): DNA-binding protein inhibitor ID-2 [K17696]
117241899: retinoblastoma-like protein 1 isoform X1 [K04681]
117239672: transcription factor E2F4-like [K04682]
Dp (117236246): transcription factor Dp-1 [K04683]
117236936: histone acetyltransferase p300 isoform X1 [K04498; EC 2.3.1.48]
117242263: ski oncogene [K26503]
Sin3A (117231783): paired amphipathic helix protein Sin3a isoform X1 [K11644]
HDAC1 (117238190): histone deacetylase HDAC1 [K06067; EC 3.5.1.98]
Smr (117238377): uncharacterized protein LOC117238377 isoform X1 [K04650]
117232620: homeobox protein AKR-like isoform X1 [K19383]
Myc (117231234): transcriptional regulator Myc-2-like [K04377]

This pathway is TGF-beta signaling pathway - Bombus vosnesenskii (yellow-faced bumblebee).
KEGG pathway bvk04350
Class: Environmental Information Processing > Signal transduction

The transforming growth factor-beta (TGF-beta) family members, which include TGF-betas, activins and bone morphogenetic proteins (BMPs), are structurally related secreted cytokines found in species ranging from worms and insects to mammals. A wide spectrum of cellular functions such as proliferation, apoptosis, differentiation and migration are regulated by TGF-beta family members. TGF-beta family member binds to the Type II receptor and recruits Type I, whereby Type II receptor phosphorylates and activates Type I. The Type I receptor, in turn, phosphorylates receptor-activated Smads ( R-Smads: Smad1, Smad2, Smad3, Smad5, and Smad8). Once phosphorylated, R-Smads associate with the co-mediator Smad, Smad4, and the heteromeric complex then translocates into the nucleus. In the nucleus, Smad complexes activate specific genes through cooperative interactions with other DNA-binding and coactivator (or co-repressor) proteins.
